Pyridoxal 5'-phosphate salvage in Blattabacterium cuenoti STAT

Class: Cofactor metabolism. Proteins placed by automatic annotation (unreviewed entries).

Sub-pathway: pyridoxal 5'-phosphate from pyridoxine 5'-phosphate
Step 1 of 1: pyridoxal 5'-phosphate synthase (EC 1.4.3.5). Genes: pdxH (STAT_587, A0A224AK11)
  pyridoxine 5'-phosphate + O2 = pyridoxal 5'-phosphate + H2O2 [RHEA:15149]
  pyridoxamine 5'-phosphate + O2 + H2O = pyridoxal 5'-phosphate + H2O2 + NH4(+) [RHEA:15817]
